3-deoxy-D-manno-octulosonate biosynthesis in Hymenobacter fodinae

Class: Carbohydrate biosynthesis. Proteins placed by automatic annotation (unreviewed entries).

Sub-pathway: 3-deoxy-D-manno-octulosonate from D-ribulose 5-phosphate
Step 2 of 3: 3-deoxy-8-phosphooctulonate synthase (EC 2.5.1.55). Genes: kdsA (EU556_06480, A0A4Z0PDW2)
  D-arabinose 5-phosphate + phosphoenolpyruvate + H2O = 3-deoxy-alpha-D-manno-2-octulosonate-8-phosphate + phosphate [RHEA:14053]
